Hydrolases: glycosylases (EC 3.2) in the metabolic network seed_Seed176299_10 of Agrobacterium fabrum (strain C58 / ATCC 33970) (Agrobacterium tumefaciens (strain C58))

- Lactose galactohydrolase (rxn00816): D-galactose + D-glucose <=> alpha-lactose + H2O [cytoplasm]. Genes: peg.4293. EC 3.2.1.108, 3.2.1.23
- R03634 (rxn02596): D-galactose + raffinose <=> stachyose + H2O [cytoplasm]. Genes: peg.4471 or peg.4466. EC 3.2.1.22
- R05549 (rxn03838): D-galactose + melibiose <=> (2R,3R,4S,5S,6R)-6-[[(2S,3R,4S,5R,6R)-3,4,5-Trihydroxy-6-[[(2S,3R,4S,5R,6R)-3,4,5-trihydroxy-6-(hydroxymethyl)oxan-2-yl]oxymethyl]oxan-2-yl]oxymethyl]oxane-2,3,4,5-tetrol + H2O [cytoplasm]. Genes: peg.4471 or peg.4466. EC 3.2.1.22
- Raffinose galactohydrolase (rxn00818): D-galactose + sucrose <=> raffinose + H2O [cytoplasm]. Genes: peg.4471 or peg.4466. EC 3.2.1.22
- Raffinose fructohydrolase (rxn01737): raffinose + H2O <=> D-fructose + melibiose [cytoplasm]. Genes: peg.950. EC 3.2.1.26
- S-Adenosyl-L-homocysteine homocysteinylribohydrolase (rxn00143): S-adenosyl-L-homocysteine + H2O <=> S-(5-deoxy-D-ribos-5-yl)-L-homocysteine + adenine [cytoplasm]. Genes: peg.273. EC 3.2.2.9
- Sucrose 6-phosphate fructohydrolase (rxn02760): D-glucose 6-phosphate + D-fructose <=> sucrose 6(F)-phosphate + H2O [cytoplasm]. Genes: peg.950. EC 3.2.1.26
- Methylthioadenosine methylthioribohydrolase (rxn01021): S-methyl-5'-thioadenosine + H2O <=> adenine + 5-(methylsulfanyl)-D-ribose [cytoplasm]. Genes: peg.273. EC 3.2.2.9
- Guanosine ribohydrolase (rxn01226): guanosine + H2O <=> D-ribose + guanine [cytoplasm]. Genes: peg.366 or peg.1608 or peg.4233. EC 3.2.2.1, 3.2.2.8
- Inosine ribohydrolase (rxn01299): inosine + H2O <=> D-ribose + hypoxanthine [cytoplasm]. Genes: peg.366 or peg.1608 or peg.4233. EC 3.2.2.1, 3.2.2.2, 3.2.2.8
- maltose glucohydrolase (rxn00022): 2 D-glucose <=> D-maltose + H2O [cytoplasm]. Genes: peg.2307. EC 3.2.1.20
- melibiose galactohydrolase (rxn00817): D-galactose + D-glucose <=> melibiose + H2O [cytoplasm]. Genes: peg.4471 or peg.4466. EC 3.2.1.22, 3.2.1.20
- Xanthosine ribohydrolase (rxn01545): xanthosine + H2O <=> D-ribose + xanthine [cytoplasm]. Genes: peg.366 or peg.1608 or peg.4233. EC 3.2.2.1, 3.2.2.8
- chitobiose N-acetylglucosaminohydrolase (rxn00016): N,N'-diacetylchitobiose + H2O <=> 2 N-acetyl-D-glucosamine [cytoplasm]. Genes: peg.2600. EC 3.2.1.52
- Adenosine ribohydrolase (rxn00927): adenosine + H2O <=> D-ribose + adenine [cytoplasm]. Genes: peg.366 or peg.1608 or peg.4233. EC 3.2.2.1, 3.2.2.7, 3.2.2.8
- AMP phosphoribohydrolase (rxn00131): alpha-D-ribofuranose 5-phosphate + adenine <=> AMP + 2 H(+) + H2O [cytoplasm]. Genes: peg.1020. EC 3.2.2.4
